Pyridoxal 5'-phosphate biosynthesis in Amycolatopsis echigonensis

Class: Cofactor biosynthesis. Proteins placed by automatic annotation (unreviewed entries).

Member: pyridoxal 5'-phosphate synthase (glutamine hydrolyzing) (EC 4.3.3.6). Genes: pdxS (ATK30_7666, A0A2N3WS70)
  aldehydo-D-ribose 5-phosphate + D-glyceraldehyde 3-phosphate + L-glutamine = pyridoxal 5'-phosphate + L-glutamate + phosphate + 3 H2O + H(+) [RHEA:31507]
Member: pyridoxal 5'-phosphate synthase (glutamine hydrolyzing) (EC 4.3.3.6); glutaminase (EC 3.5.1.2). Genes: pdxT (ATK30_7667, A0A2N3WS45)
  aldehydo-D-ribose 5-phosphate + D-glyceraldehyde 3-phosphate + L-glutamine = pyridoxal 5'-phosphate + L-glutamate + phosphate + 3 H2O + H(+) [RHEA:31507]
  L-glutamine + H2O = L-glutamate + NH4(+) [RHEA:15889]
